EMBL GEMs Chamaesiphon minutus PCC 6605: Glutamate metabolism
Organism: Chamaesiphon minutus PCC 6605
4 reactions and 8 genes.
The model file names no subsystems; reactions are grouped by the subsystem or pathway that their identifiers have in BiGG, VMH, KEGG or MetaCyc, so a group may be only a fragment of its pathway.

- ATP + L-Glutamate + Ammonium => ADP + L-Glutamine + H+ + Phosphate in the cytosol. Glutamine synthetase (EC 6.3.1.2), encoded by WP_015157760.1 or WP_015157847.1 or WP_015159738.1.
- L-Glutamine + H2O => L-Glutamate + Ammonium in the cytosol. Glutaminase (EC 6.3.5.5), encoded by WP_015159389.1.
- 2-Oxoglutarate + L-Glutamine + H+ + NADH => 2 L-Glutamate + NAD+ in the cytosol. Glutamate synthase  NADH2 (EC 1.4.1.14), encoded by WP_015161811.1 and WP_015161939.1.
- 2-Oxoglutarate + L-Glutamine + H+ + NADPH => 2 L-Glutamate + NADP+ in the cytosol. Glutamate synthase (NADPH) (EC 1.4.1.13), encoded by WP_015160544.1 and WP_015328823.1.